# Solute transport > carrier-mediated transport > APC superfamily > AAAP family > auxin transporter (AUX/LAX)

Organism: Digitaria exilis
Source: MapMan bin assignment (PLAZA 5.0)

Genes assigned to this bin (16):
Dexi3A01G0022320, Dexi3A01G0022200, Dexi9A01G0026480, Dexi5B01G0033130, Dexi5A01G0032960, Dexi3B01G0022910, Dexi3B01G0023030, Dexi9B01G0025410, Dexi5B01G0033110, Dexi9B01G0040640, Dexi9A01G0041430, Dexi3B01G0022920, Dexi8B01G0003740, Dexi9B01G0025400, Dexi8A01G0004340, Dexi3A01G0022210

Identifier: 24.2.3.4.5
Parent bin: Solute transport > carrier-mediated transport > APC superfamily > AAAP family
